Molybdopterin biosynthesis in Qipengyuania flava 21-3

Genome GCF_008932225.1 (Alphaproteobacteria); 7 of 12 orthologous groups present.

- MoaA, GTP 3',8-cyclase MoaA (COG2896; EC 4.1.99.22): D0Y83_RS05825 (WP_067507227.1, 325 aa)
  GTP + AH2 + S-adenosyl-L-methionine = (8S)-3',8-cyclo-7,8-dihydroguanosine 5'-triphosphate + 5'-deoxyadenosine + L-methionine + A + H(+)
- MoaC, Molybdenum cofactor biosynthesis enzyme MoaC (COG0315; EC 4.6.1.17): D0Y83_RS09345 (WP_151885661.1, 162 aa)
  (8S)-3',8-cyclo-7,8-dihydroguanosine 5'-triphosphate = cyclic pyranopterin phosphate + diphosphate
- MoaE, Molybdopterin synthase catalytic subunit MoaE (COG0314; EC 2.8.1.12): D0Y83_RS08030 (WP_225982084.1, 144 aa)
  2 [molybdopterin-synthase sulfur-carrier protein]-C-terminal-Gly-aminoethanethioate + cyclic pyranopterin phosphate + H2O = molybdopterin + 2 [molybdopterin-synthase sulfur-carrier protein]-C-terminal Gly-Gly + 2 H(+)
- MoaD, Molybdopterin synthase sulfur carrier subunit MoaD (COG1977; EC 2.8.1.12): D0Y83_RS08025 (WP_151885532.1, 80 aa)
  2 [molybdopterin-synthase sulfur-carrier protein]-C-terminal-Gly-aminoethanethioate + cyclic pyranopterin phosphate + H2O = molybdopterin + 2 [molybdopterin-synthase sulfur-carrier protein]-C-terminal Gly-Gly + 2 H(+)
- ThiF, Molybdopterin biosynthesis adenylyltransferase (COG0476; EC 2.7.7.80): D0Y83_RS00015 (WP_151884640.1, 257 aa)
  [molybdopterin-synthase sulfur-carrier protein]-C-terminal Gly-Gly + ATP + H(+) = [molybdopterin-synthase sulfur-carrier protein]-C-terminal Gly-Gly-AMP + diphosphate
- MoeA, Molybdopterin Mo-transferase (COG0303; EC 2.10.1.1): D0Y83_RS09350 (WP_151885662.1, 391 aa)
  adenylyl-molybdopterin + molybdate = Mo-molybdopterin + AMP + H(+)
- MoaB, Molybdopterin adenylyltransferase MoaB/MogA (COG0521; EC 2.7.7.75): D0Y83_RS11685 (WP_067466339.1, 175 aa)
  molybdopterin + ATP + H(+) = adenylyl-molybdopterin + diphosphate
Not found in this genome: ModA (COG0725), ModB (COG4149), ModC (COG4148), MobA (COG0746), MobB (COG1763)
